Organism: Glycine max
Source: MapMan bin assignment (MapMan store resource 533)

Genes assigned to this bin (3):
- glyma.14g155300
- LOC100779149 (vacuolar protein sorting-associated protein 51 homolog)
- LOC100818891 (vacuolar protein sorting-associated protein 51 homolog)

MapMan bin: Vesicle trafficking > multi-pathway trafficking regulation > vesicle tethering > GARP/EARP complexes > component VPS51/UNH
Identifier: 22.5.2.8.1
Parent bin: Vesicle trafficking > multi-pathway trafficking regulation > vesicle tethering > GARP/EARP complexes
